Organism: Limimaricola cinnabarinus LL-001. Proteins placed by automatic annotation (unreviewed entries).

Sub-pathway: dTMP from thymine
Step 1 of 2: thymidine phosphorylase (EC 2.4.2.4); pyrimidine-nucleoside phosphorylase (EC 2.4.2.2). Genes: deoA (MBELCI_0410, U3AHV0)
  thymidine + phosphate = 2-deoxy-alpha-D-ribose 1-phosphate + thymine [RHEA:16037]

Pathway: dTMP biosynthesis via salvage pathway (pyrimidine metabolism) in Limimaricola cinnabarinus LL-001.
